Protein biosynthesis > ribosome biogenesis > small ribosomal subunit (SSU) > SSU processome > pre-40S ribosomal subunit nuclear assembly > UtpC module > assembly factor (UTP22)
Brassica rapa, MapMan bin assignment (PLAZA 5.0)

Identifier: 17.1.3.2.1.4.1
Parent bin: Protein biosynthesis > ribosome biogenesis > small ribosomal subunit (SSU) > SSU processome > pre-40S ribosomal subunit nuclear assembly > UtpC module

Genes assigned to this bin (1):
- BraA08t34186Z
